2480810.8 (emmamglass/ProbioticsAndWomensHealth): Drug metabolism - cytochrome P450
Organism: Pseudoxanthomonas winnipegensis
7 reactions and 27 genes.
The model file names no subsystems; reactions are grouped by the subsystem or pathway that their identifiers have in BiGG, VMH, KEGG or MetaCyc, so a group may be only a fragment of its pathway.
Gene identifiers with a prefix, such as psd:DSC_05080, appear to be sequence matches in KEGG and can belong to other species.

reaction | equation | compartment | EC | gene rule | PMID
rxn11808_c: 4-Glutathionyl Cyclophosphamide Hydrolase | Aldophosphamide + GSH <-> 4-Glutathionyl cyclophosphamide + H2O | cytosol | 2.5.1.18 | psd:DSC_05080 or xph:XppCFBP6546_04990 or psd:DSC_09665 or bbt:BBta_6889 or ges:VT84_03795 or thes:FHQ07_08880 or abs:AZOBR_p1130155 or thi:THI_2919 or dko:I596_1564 or rbd:ALSL_1589 or xsa:SB85_03715 or pse:NH8B_1428 or reh:H16_B0522 or lez:GLE_0418 or pmex:H4W19_02965 or psd:DSC_00835 or xbc:ELE36_15890 or hoh:Hoch_1299 or calh:IJ00_09070 or hsi:BOX17_13615 or vpd:VAPA_2c10810 | -
rxn11834_c: 2-phenyl-1,3-propanediol monocarbamate:NAD+ oxidoreductase | 2-Phenyl-1,3-propanediol monocarbamate + NAD <-> 3-Carbamoyl-2-phenylpropionaldehyde + NADH + H+ | cytosol | 1.1.1.1 | evi:Echvi_3219 or fla:SY85_15740 or xsa:SB85_12765 or stes:MG068_17490 or reh:H16_B1699 | -
rxn11838_c: 4-hydroxy-5-phenyltetrahydro-1,3-oxazin-2-one:NAD+ oxidoreductase | 4-Hydroxy-5-phenyltetrahydro-1,3-oxazin-2-one + NAD -> 5-Phenyl-1,3-oxazinane-2,4-dione + NADH + H+ | cytosol | 1.1.1.1 | evi:Echvi_3219 or fla:SY85_15740 or xsa:SB85_12765 or stes:MG068_17490 or reh:H16_B1699 | -
rxn11809_c: alcophosphamide:NAD+ oxidoreductase | NADH + H+ + Aldophosphamide <-> Alcophosphamide + NAD | cytosol | 1.1.1.1 | evi:Echvi_3219 or fla:SY85_15740 or xsa:SB85_12765 or stes:MG068_17490 or reh:H16_B1699 | -
rxn12039_c: Demethylcitalopram:Oxygen Oxidoreductase(Deaminating)(Flavin-Containing) | Demethylcitalopram + H2O + O2 -> Methanamine + Citalopram aldehyde + H2O2 | cytosol | 1.4.3.4 | psd:DSC_03425 | -
rxn12038_c: Citalopram:oxygen oxidoreductase(deaminating)(flavin-containing) | Citalopram + H2O + O2 <-> (CH3)2NH + H2O2 + Citalopram aldehyde | cytosol | 1.4.3.4 | psd:DSC_03425 | -
rxn11875_c: Didemethylcitalopram:Oxygen Oxidoreductase(Deaminating)(Flavin-Containing) | Didemethylcitalopram + H2O + O2 -> NH3 + H2O2 + Citalopram aldehyde | cytosol | 1.4.3.4 | psd:DSC_03425 | -